Organism: Naumannella halotolerans. Proteins placed by automatic annotation (unreviewed entries).

Sub-pathway: L-threonine from L-aspartate
Step 1 of 5: aspartate kinase (EC 2.7.2.4). Genes: CLV29_2874 (A0A4R7J0P7)
  L-aspartate + ATP = 4-phospho-L-aspartate + ADP [RHEA:23776]
Step 2 of 5: aspartate-semialdehyde dehydrogenase (EC 1.2.1.11). Genes: asd (CLV29_3003, A0A4R7IZ27)
  L-aspartate 4-semialdehyde + phosphate + NADP(+) = 4-phospho-L-aspartate + NADPH + H(+) [RHEA:24284]
Step 3 of 5: homoserine dehydrogenase (EC 1.1.1.3). Genes: CLV29_1285 (A0A4R7J860)
  L-homoserine + NAD(+) = L-aspartate 4-semialdehyde + NADH + H(+) [RHEA:15757]
  L-homoserine + NADP(+) = L-aspartate 4-semialdehyde + NADPH + H(+) [RHEA:15761]
Step 4 of 5: homoserine kinase (EC 2.7.1.39). Genes: thrB (CLV29_1283, A0A4R7JB60)
  L-homoserine + ATP = O-phospho-L-homoserine + ADP + H(+) [RHEA:13985]
Step 5 of 5: threonine synthase (EC 4.2.3.1). Genes: CLV29_1284 (A0A4R7J853)
  O-phospho-L-homoserine + H2O = L-threonine + phosphate [RHEA:10840]

Pathway: L-threonine biosynthesis (amino-acid biosynthesis) in Naumannella halotolerans.
